TRNA-queuosine biosynthesis in Candidatus Pantoea edessiphila

Class: tRNA modification. Proteins placed by automatic annotation (unreviewed entries).

Member: preQ1 synthase (EC 1.7.1.13). Genes: queF (CRV10_02880, A0A2P5SVN6)
  7-aminomethyl-7-carbaguanine + 2 NADP(+) = 7-cyano-7-carbaguanine + 2 NADPH + 3 H(+) [RHEA:13409]
Member: tRNA-guanosine(34) preQ1 transglycosylase (EC 2.4.2.29). Genes: tgt (CRV10_03270, A0A2P5SVJ0)
  7-aminomethyl-7-carbaguanine + guanosine(34) in tRNA = 7-aminomethyl-7-carbaguanosine(34) in tRNA + guanine [RHEA:24104]
Member: S-adenosylmethionine:tRNA ribosyltransferase-isomerase (EC 2.4.99.17). Genes: queA (CRV10_03275, A0A2P5SVK2)
  7-aminomethyl-7-carbaguanosine(34) in tRNA + S-adenosyl-L-methionine = epoxyqueuosine(34) in tRNA + adenine + L-methionine + 2 H(+) [RHEA:32155]
Member: epoxyqueuosine reductase (EC 1.17.99.6). Genes: queH (CRV10_00530, A0A2P5SWN4)
  epoxyqueuosine(34) in tRNA + AH2 = queuosine(34) in tRNA + A + H2O [RHEA:32159]
